Ergosterol biosynthesis in Microstroma glucosiphilum

Class: Steroid metabolism. Proteins placed by automatic annotation (unreviewed entries).

Other members. Genes: BCV69DRAFT_279005 (A0A316U1C6)
